Organism: Cucumis sativus
Source: MapMan bin assignment (MapMan store resource 536)

Genes assigned to this bin (1):
- csav3_2g019810

MapMan bin: External stimuli response > pathogen > defense mechanisms > defensin activities > defensin (PDF2)
Identifier: 26.9.3.2.2
Parent bin: External stimuli response > pathogen > defense mechanisms > defensin activities
